Chorismate biosynthesis in Sporofaciens musculi

Class: Metabolic intermediate biosynthesis. Proteins placed by automatic annotation (unreviewed entries).

Sub-pathway: chorismate from D-erythrose 4-phosphate and phosphoenolpyruvate
Step 1 of 7: 3-deoxy-7-phosphoheptulonate synthase (EC 2.5.1.54). Genes: GN277_21480 (A0A7X3MJY7), GN277_24125 (A0A7X3SLE3)
  D-erythrose 4-phosphate + phosphoenolpyruvate + H2O = 7-phospho-2-dehydro-3-deoxy-D-arabino-heptonate + phosphate [RHEA:14717]
Step 2 of 7: 3-dehydroquinate synthase (EC 4.2.3.4). Genes: aroB (GN277_02745, A0A7X3MDK6)
  7-phospho-2-dehydro-3-deoxy-D-arabino-heptonate = 3-dehydroquinate + phosphate [RHEA:21968]
Step 3 of 7: 3-dehydroquinate dehydratase (EC 4.2.1.10). Genes: aroD (GN277_10455, A0A7X3MG41)
  3-dehydroquinate = 3-dehydroshikimate + H2O [RHEA:21096]
Step 5 of 7: shikimate kinase (EC 2.7.1.71). Genes: aroK (GN277_02905, A0A7X3MDN2), aroK (GN277_16750, A0A7X3MIE2)
  shikimate + ATP = 3-phosphoshikimate + ADP + H(+) [RHEA:13121]
Step 7 of 7: chorismate synthase (EC 4.2.3.5). Genes: aroC (GN277_13705, A0A7X3MH97)
  5-O-(1-carboxyvinyl)-3-phosphoshikimate = chorismate + phosphate [RHEA:21020]
